A KEGG organism pathway
Organism: Thalassotalea fonticola (Prokaryotes > Bacteria > other Gammaproteobacteria > Thalassotalea)
Derived from the reference map by orthology, which does not show that the pathway is active here.
Only part of this genome's gene assignments is listed here.

[Reactions]
  2-Hydroxy-2,4-pentadienoate => 4-Hydroxy-2-oxopentanoate. 2-Hydroxy-2,4-pentadienoate + H2O <=> 4-Hydroxy-2-oxopentanoate (R02601, EC 4.2.1.80). Catalysed by 2-keto-4-pentenoate hydratase: mhpD (RI844_19340).
  4-Hydroxy-2-oxopentanoate => Pyruvate + Acetaldehyde. Acetaldehyde + Pyruvate <=> 4-Hydroxy-2-oxopentanoate (R00750, EC 4.1.3.39). Catalysed by 4-hydroxy 2-oxovalerate aldolase: dmpG (RI844_19350).
  Acetaldehyde => Acetyl-CoA. Acetaldehyde + CoA + NAD+ <=> Acetyl-CoA + NADH + H+ (R00228, EC 1.2.1.10). Catalysed by acetaldehyde dehydrogenase: RI844_19345.

The pathway described above: Dioxin degradation - Thalassotalea fonticola
KEGG pathway tft00621
Class: Metabolism > Xenobiotics biodegradation and metabolism
